Organism: Zostera marina
Source: MapMan bin assignment (PLAZA 5.0)

Genes assigned to this bin (1):
- Zosma02g15070

MapMan bin: Vesicle trafficking > Golgi-ER retrograde trafficking > vesicle tethering > COG tethering complex > component COG4
Identifier: 22.2.3.1.4
Parent bin: Vesicle trafficking > Golgi-ER retrograde trafficking > vesicle tethering > COG tethering complex
